CoA synthesis in Roseburia intestinalis ERR1022474
Subsystem of AGORA2 Roseburia intestinalis ERR1022474, a genome-scale metabolic model of Roseburia intestinalis ERR1022474, version 2.01. It holds 10 reactions and 7 genes.

reaction | equation | compartment | EC | gene rule | PMID
acyl-carrier protein synthase | apoprotein + CoA → acyl carrier protein + H+ + adenosine 3,5-bismonophosphate(4-) | cytosol | 2.7.8.7 | - | -
3-methyl-2-oxobutanoate hydroxymethyltransferase | 3-methyl-2-oxobutanoate + H2O + 5,10-Methylenetetrahydrofolate → 2-Dehydropantoate + 5,6,7,8-Tetrahydrofolate | cytosol | 2.1.2.11 | ERR1022474.contigs.RAST.CDS.806 | -
2 dehydropantoate 2 reductase | 2-Dehydropantoate + H+ + NADPH ⇌ NADP+ + (R)-Pantoate | cytosol | 1.1.1.169 | ERR1022474.contigs.RAST.CDS.4123 | -
pantothenate synthase | beta-alanine + ATP + (R)-Pantoate → AMP + H+ + (R)-Pantothenate + Diphosphate | cytosol | 6.3.2.1 | ERR1022474.contigs.RAST.CDS.807 | -
Pantothenate Kinase | ATP + (R)-Pantothenate → D-4-Phosphopantothenate + ADP + H+ | cytosol | 2.7.1.33 | ERR1022474.contigs.RAST.CDS.3528 | -
Phosphopantothenate-Cysteine Ligase | D-4-Phosphopantothenate + ATP + L-cysteine → N-((R)-4-Phosphopantothenoyl)-L-cysteine + AMP + H+ + Diphosphate | cytosol | 6.3.2.-, 6.3.2.5 | ERR1022474.contigs.RAST.CDS.1628 | -
Phosphopantothenoylcysteine Decarboxylase | N-((R)-4-Phosphopantothenoyl)-L-cysteine + H+ → CO2 + Pantetheine 4-phosphate | cytosol | 4.1.1.36 | ERR1022474.contigs.RAST.CDS.1628 and ERR1022474.contigs.RAST.CDS.1628 | -
Phosphopantetheine Adenylyltransferase (Ec 2.7.7.3) | ATP + H+ + Pantetheine 4-phosphate → Dephospho-CoA + Diphosphate | cytosol | - | ERR1022474.contigs.RAST.CDS.2470 | -
Dephospho Coenzyme A Kinase | ATP + Dephospho-CoA → ADP + CoA + H+ | cytosol | 2.7.1.24 | ERR1022474.contigs.RAST.CDS.2659 | -
(R)-4-Phosphopantothenate:L-Cysteine Ligase Ec:6.3.2.5 | D-4-Phosphopantothenate + CTP + L-cysteine → N-((R)-4-Phosphopantothenoyl)-L-cysteine + CMP + H+ + Diphosphate | cytosol | 6.3.2.5 | ERR1022474.contigs.RAST.CDS.1628 | -